One subsystem of AGORA2 Streptococcus pneumoniae 70585, a genome-scale metabolic model of Streptococcus pneumoniae 70585, version 2.01: 30 reactions and 30 genes.

1. 6-phospho-beta-glucosidase, EC 3.2.1.86
   H2O + Salicin 6-phosphate → 2-(Hydroxymethyl)phenol + D-Glucose 6-phosphate  (cytosol)
   Genes: SP70585_RS03845 or SP70585_RS01805 or SP70585_RS03160
   MetaNetX MNXR68225

2. alpha-D-Glucose 6-phosphate ketol-isomerase, EC 5.3.1.9
   D-Glucose 6-phosphate ⇌ beta-D-glucose 6-phosphate  (cytosol)
   Genes: SP70585_RS10805
   MetaNetX MNXR69084

3. beta-D-Glucose 6-phosphate ketol-isomerase, EC 5.3.1.9
   beta-D-glucose 6-phosphate ⇌ D-Fructose 6-phosphate  (cytosol)
   Genes: SP70585_RS10805
   MetaNetX MNXR82946

4. Phosphofructokinase, EC 2.7.1.11
   ATP + D-Fructose 6-phosphate → ADP + D-Fructose 1,6-bisphosphate + H+  (cytosol)
   Genes: 488221.3.971_22.peg
   MetaNetX MNXR102507

5. Fructose-Bisphosphate Aldolase, EC 4.1.2.13
   D-Fructose 1,6-bisphosphate ⇌ Dihydroxyacetone phosphate + Glyceraldehyde 3-phosphate  (cytosol)
   Genes: 488221.3.679_5.peg
   Rhea 14732; KEGG R01068; MetaNetX MNXR99459

6. Triose-Phosphate Isomerase, EC 5.3.1.1
   Dihydroxyacetone phosphate ⇌ Glyceraldehyde 3-phosphate  (cytosol)
   Genes: 488221.3.1665_45.peg
   KEGG R01015; MetaNetX MNXR104918

7. glyceraldehyde-3-phosphate dehydrogenase (NADP+) irreversible
   Glyceraldehyde 3-phosphate + H2O + NADP+ → 3-Phospho-D-glycerate + 2 H+ + NADPH  (cytosol)
   Genes: SP70585_RS05925

8. Phosphoglycerate Kinase, EC 2.7.2.3
   3-Phospho-D-glycerate + ATP ⇌ 3-Phospho-D-glyceroyl phosphate + ADP  (cytosol)
   Genes: 488221.3.570_30.peg
   Rhea 14804; KEGG R01512; MetaNetX MNXR102538

9. Glyceraldehyde-3-Phosphate Dehydrogenase, EC 1.2.1.12, 1.2.1.59
   Glyceraldehyde 3-phosphate + NAD+ + phosphate ⇌ 3-Phospho-D-glyceroyl phosphate + H+ + NADH  (cytosol)
   Genes: 488221.3.2139_11.peg
   Rhea 10303; KEGG R01061; MetaNetX MNXR100040

10. D-Glyceraldehyde-3-phosphate:NADP+ oxidoreductase(phosphorylating), EC 1.2.1.13, 1.2.1.59
   Glyceraldehyde 3-phosphate + NADP+ + phosphate ⇌ 3-Phospho-D-glyceroyl phosphate + H+ + NADPH  (cytosol)
   Genes: 488221.3.1230_12.peg
   MetaNetX MNXR50925

11. Phosphoglycerate Mutase, EC 5.4.2.1, 5.4.2.11, 5.4.2.12
   D-Glycerate 2-phosphate ⇌ 3-Phospho-D-glycerate  (cytosol)
   Genes: 488221.3.1749_33.peg
   Rhea 15904; KEGG R01518; MetaNetX MNXR102547

12. Glucose-6-Phosphate Isomerase, EC 5.3.1.9
   D-Glucose 6-phosphate ⇌ D-Fructose 6-phosphate  (cytosol)
   Genes: 488221.3.2203_27.peg
   MetaNetX MNXR102535

13. Phosphoglucomutase, EC 5.4.2.2, 5.4.2.5, 5.4.2.8
   D-Glucose 1-phosphate ⇌ D-Glucose 6-phosphate  (cytosol)
   Genes: SP70585_RS07600
   KEGG R08639; MetaNetX MNXR102548

14. Salicin 6 phosphate glucohydrolase, EC 3.2.1.86
   H2O + Salicin 6-phosphate → 2-(Hydroxymethyl)phenol + beta-D-glucose 6-phosphate  (cytosol)
   Genes: SP70585_RS01805 or SP70585_RS03160 or SP70585_RS03845
   MetaNetX MNXR54928

15. Arbutin 6-phosphate glucohydrolase, EC 3.2.1.86
   Arbutin 6-phosphate + H2O → D-Glucose 6-phosphate + Hydroquinone  (cytosol)
   Genes: SP70585_RS03160 or SP70585_RS01805 or SP70585_RS03845
   MetaNetX MNXR80352

16. Arbutin 6-phosphate glucohydrolase, EC 3.2.1.86
   Arbutin 6-phosphate + H2O → beta-D-glucose 6-phosphate + Hydroquinone  (cytosol)
   Genes: SP70585_RS01805 or SP70585_RS03160 or SP70585_RS03845
   MetaNetX MNXR79708

17. Acetyl Coenzyme A Synthetase, EC 6.2.1.1
   Acetate + ATP + CoA → Acetyl-CoA + AMP + Diphosphate  (cytosol)
   Rhea 23179; KEGG R00235; MetaNetX MNXR95413

18. pyruvate dehydrogenase (dihydrolipoamide) reversible, EC 2.3.1.12
   S-Acetyldihydrolipoamide + CoA ⇌ Acetyl-CoA + dihydrolipoamide  (cytosol)
   Genes: SP70585_RS06050
   MetaNetX MNXR55828

19. pyruvate dehydrogenase (dihydrolipoamide dehydrogenase), EC 1.8.1.4
   dihydrolipoamide + NAD+ → H+ + lipoamide + NADH  (cytosol)
   Genes: SP70585_RS06045 or SP70585_RS08070
   MetaNetX MNXR55548

20. alcohol dehydrogenase (ethanol), EC 1.1.1.1, 1.1.1.71
   Ethanol + NAD+ ⇌ Acetaldehyde + H+ + NADH  (cytosol)
   Genes: SP70585_RS01705 or SP70585_RS10495 or SP70585_RS09490
   Rhea 25293; KEGG R00754; MetaNetX MNXR95725

21. 6-phospho-beta-glucosidase, EC 3.2.1.86
   6-Phospho-beta-D-glucosyl-(1,4)-D-glucose + H2O → D-Glucose 6-phosphate + D-glucose  (cytosol)
   Genes: SP70585_RS03160 or SP70585_RS01805 or SP70585_RS03845
   MetaNetX MNXR93692

22. aldose 1-epimerase (glucose), reversible, EC 5.1.3.3
   beta D-glucose ⇌ D-glucose  (cytosol)
   Genes: SP70585_RS00650
   MetaNetX MNXR93728

23. Hexokinase (D-Glucose:ATP), EC 2.7.1.1, 2.7.1.2
   ATP + D-glucose → ADP + D-Glucose 6-phosphate + H+  (cytosol)
   Genes: SP70585_RS03570
   Rhea 17828; KEGG R00299; MetaNetX MNXR100612

24. Enolase, EC 4.2.1.11
   D-Glycerate 2-phosphate ⇌ H2O + Phosphoenolpyruvate  (cytosol)
   Genes: 488221.3.1239_3.peg
   Rhea 10167; KEGG R00658; MetaNetX MNXR97932

25. Pyruvate Kinase, EC 2.7.1.40
   ADP + H+ + Phosphoenolpyruvate → ATP + Pyruvate  (cytosol)
   Genes: 488221.3.972_36.peg
   Rhea 18160; KEGG R00200; MetaNetX MNXR103371

26. L-Lactate Dehydrogenase, EC 1.1.1.27
   L-lactate + NAD+ ⇌ H+ + NADH + Pyruvate  (cytosol)
   Genes: SP70585_RS06310
   Rhea 23447; KEGG R00703; MetaNetX MNXR101040

27. fructose-1-phosphate kinase, EC 2.7.1.56
   ATP + D-Fructose 1-phosphate → ADP + D-Fructose 1,6-bisphosphate + H+  (cytosol)
   Genes: SP70585_RS06180 and SP70585_RS04520
   MetaNetX MNXR2301

28. glucose-1-phosphate adenylyltransferase, EC 2.7.7.27
   ATP + D-Glucose 1-phosphate + H+ → ADP alpha-D-glucoside(2-) + Diphosphate  (cytosol)
   Genes: SP70585_RS05940 and SP70585_RS05935
   MetaNetX MNXR33815

29. ATPD-glucose 6-phosphotransferase, EC 2.7.1.1
   ATP + beta D-glucose → ADP + beta-D-glucose 6-phosphate + H+  (cytosol)
   Genes: SP70585_RS03570
   MetaNetX MNXR5673

30. Phosphofructokinase, EC 2.7.1.11
   ATP + D-Tagatose 6-phosphate → ADP + H+ + D-Tagatose 1,6-biphosphate  (cytosol)
   Genes: (SP70585_RS06180 and SP70585_RS04520) or SP70585_RS04625
   MetaNetX MNXR4173

Subsystem: Glycolysis/gluconeogenesis